RNA processing > RNA modification > acetylation > tRNA/rRNA cytidine acetyltransferase
Olea europaea, MapMan bin assignment (PLAZA 5.0)

Identifier: 16.5.9.1
Parent bin: RNA processing > RNA modification > acetylation

Genes assigned to this bin (1):
- Oeu054942.1
